Mureine biosynthesis in Fluoribacter dumoffii Tex-KL

Genome GCF_000236145.1 (Gammaproteobacteria); 11 of 11 orthologous groups present.

- MurA, UDP-N-acetylglucosamine enolpyruvyl transferase (COG0766; EC 2.5.1.7): KQQ_RS10260 (WP_010654113.1, 422 aa)
  phosphoenolpyruvate + UDP-N-acetyl-alpha-D-glucosamine = UDP-N-acetyl-3-O-(1-carboxyvinyl)-alpha-D-glucosamine + phosphate
- MurB, UDP-N-acetylmuramate dehydrogenase (COG0812; 1.3.1.98): KQQ_RS13290 (WP_010654684.1, 303 aa)
  UDP-N-acetyl-alpha-D-muramate + NADP(+) = UDP-N-acetyl-3-O-(1-carboxyvinyl)-alpha-D-glucosamine + NADPH + H(+)
- MurC, UDP-N-acetylmuramate-alanine ligase (COG0773; EC 6.3.2.8): KQQ_RS06880 (WP_115264577.1, 457 aa), KQQ_RS13295 (WP_010654685.1, 468 aa)
  UDP-N-acetyl-alpha-D-muramate + L-alanine + ATP = UDP-N-acetyl-alpha-D-muramoyl-L-alanine + ADP + phosphate + H(+)
- MurD, UDP-N-acetylmuramoylalanine-D-glutamate ligase (COG0771; EC 6.3.2.9): KQQ_RS13305 (WP_010654687.1, 443 aa)
  UDP-N-acetyl-alpha-D-muramoyl-L-alanine + D-glutamate + ATP = UDP-N-acetyl-alpha-D-muramoyl-L-alanyl-D-glutamate + ADP + phosphate + H(+)
- MurE, UDP-N-acetylmuramyl tripeptide synthase (COG0769; EC 6.3.2.13): KQQ_RS05020 (WP_010653117.1, 483 aa), KQQ_RS12095 (WP_010654455.1, 879 aa)
  UDP-N-acetyl-alpha-D-muramoyl-L-alanyl-D-glutamate + meso-2,6-diaminopimelate + ATP = UDP-N-acetyl-alpha-D-muramoyl-L-alanyl-gamma-D-glutamyl-meso-2,6-diaminopimelate + ADP + phosphate + H(+)
- MurF, UDP-N-acetylmuramyl pentapeptide synthase (COG0770; EC 6.3.2.10): KQQ_RS13315 (WP_010654689.1, 441 aa)
  UDP-N-acetyl-alpha-D-muramoyl-L-alanyl-gamma-D-glutamyl-L-lysine + D-alanyl-D-alanine + ATP = UDP-N-acetyl-alpha-D-muramoyl-L-alanyl-gamma-D-glutamyl-L-lysyl-D-alanyl-D-alanine + ADP + phosphate + H(+)
- Rfe, UDP-N-acetylmuramyl pentapeptide phosphotransferase/UDP-N-acetylglucosamine-1-phosphate transferase (COG0472; EC 2.7.8.13): KQQ_RS10570 (WP_029488962.1, 339 aa), KQQ_RS13310 (WP_010654688.1, 361 aa)
  UDP-N-acetyl-alpha-D-muramoyl-L-alanyl-gamma-D-glutamyl-L-lysyl-D-alanyl-D-alanine + di-trans,octa-cis-undecaprenyl phosphate = Mur2Ac(oyl-L-Ala-gamma-D-Glu-L-Lys-D-Ala-D-Ala)-di-trans,octa-cis-undecaprenyl diphosphate + UMP
- MurG, UDP-N-acetylglucosamine:LPS N-acetylglucosamine transferase (COG0707; EC 2.4.1.227): KQQ_RS10450 (WP_010654147.1, 363 aa)
  Mur2Ac(oyl-L-Ala-gamma-D-Glu-L-Lys-D-Ala-D-Ala)-di-trans,octa-cis-undecaprenyl diphosphate + UDP-N-acetyl-alpha-D-glucosamine = beta-D-GlcNAc-(1->4)-Mur2Ac(oyl-L-Ala-gamma-D-Glu-L-Lys-D-Ala-D-Ala)-di-trans,octa-cis-undecaprenyl diphosphate + UDP + H(+)
- MurI, Glutamate racemase (COG0796; EC 5.1.1.3): KQQ_RS02915 (WP_010652718.1, 271 aa)
  L-glutamate = D-glutamate
- DdlA, D-alanine-D-alanine ligase (COG1181; EC 6.3.2.4): KQQ_RS12095 (WP_010654455.1, 879 aa), KQQ_RS13285 (WP_010654683.1, 364 aa), KQQ_RS15640 (WP_010655122.1, 406 aa), KQQ_RS17080 (WP_010655399.1, 441 aa)
  2 D-alanine + ATP = D-alanyl-D-alanine + ADP + phosphate + H(+)
- Alr, Alanine racemase (COG0787; EC 5.1.1.1): KQQ_RS04865 (WP_010653090.1, 357 aa)
  L-alanine = D-alanine
